# Vitamin B6 metabolism - Gordonia pseudamarae
KEGG pathway gpd00750
Organism: Gordonia pseudamarae (Prokaryotes > Bacteria > Actinomycetota > Gordonia)
The steps and any description are KEGG's general ones. This genome's genes are matched to them by orthology.
Class: Metabolism > Metabolism of cofactors and vitamins

Reactions
  2-Oxo-3-hydroxy-4-phosphobutanoate <=> O-Phospho-4-hydroxy-L-threonine. O-Phospho-4-hydroxy-L-threonine + 2-Oxoglutarate <=> 2-Oxo-3-hydroxy-4-phosphobutanoate + L-Glutamate (R05085, EC 2.6.1.52). Catalysed by phosphoserine aminotransferase: GII33_05245.
  Pyridoxine phosphate => Pyridoxal phosphate. Pyridoxine phosphate + Oxygen <=> Hydrogen peroxide + Pyridoxal phosphate (R00278, EC 1.4.3.5). Catalysed by pyridoxamine 5'-phosphate oxidase: pdxH (GII33_05255).
  D-Ribose 5-phosphate + D-Glyceraldehyde 3-phosphate + L-Glutamine => Pyridoxal phosphate. D-Ribose 5-phosphate + D-Glyceraldehyde 3-phosphate + L-Glutamine <=> Pyridoxal phosphate + L-Glutamate + 3 H2O + Orthophosphate (R10089, EC 4.3.3.6). Catalysed by pyridoxal 5'-phosphate synthase pdxS subunit: pdxS (GII33_10415); pyridoxal 5'-phosphate synthase pdxT subunit: pdxT (GII33_10440).
  O-Phospho-4-hydroxy-L-threonine => 4-Hydroxy-L-threonine. O-Phospho-4-hydroxy-L-threonine + H2O <=> 4-Hydroxy-L-threonine + Orthophosphate (R05086, EC 4.2.3.1). Catalysed by threonine synthase: GII33_07925.
  Pyridoxine <=> Pyridoxal. Pyridoxine + Oxygen <=> Pyridoxal + Hydrogen peroxide (R01711, EC 1.4.3.5). Catalysed by pyridoxamine 5'-phosphate oxidase: pdxH.
  Pyridoxamine phosphate => Pyridoxal phosphate. Pyridoxamine phosphate + H2O + Oxygen <=> Pyridoxal phosphate + Ammonia + Hydrogen peroxide (R00277, EC 1.4.3.5). Catalysed by pyridoxamine 5'-phosphate oxidase: pdxH.
  Pyridoxamine <=> Pyridoxal. Pyridoxamine + H2O + Oxygen <=> Pyridoxal + Ammonia + Hydrogen peroxide (R01710, EC 1.4.3.5). Catalysed by pyridoxamine 5'-phosphate oxidase: pdxH.

Modules complete in this genome
  Pyridoxal phosphate biosynthesis, R5P + glyceraldehyde-3P + glutamine => pyridoxal-P (M00916)
